A KEGG organism pathway
Organism: Mycetomoellerius zeteki (Eukaryotes > Animals > Insects > Hymenoptera)
Derived from the reference map by orthology, which does not show that the pathway is active here.
Only part of this genome's gene assignments is listed here.

## Genes
* SkpA (108724936): (RefSeq) S-phase kinase-associated protein 1 [K03094]
* CkIIbeta (108731866): (RefSeq) casein kinase II subunit beta isoform X1 [K03115]
* Max (108729677): (RefSeq) protein max isoform X1 [K04453]
* 108727213: CREB-binding protein isoform X1 [K04498; EC 2.3.1.48]
* Dp (108721172): (RefSeq) transcription factor Dp-1 [K04683]
* HDAC1 (108723157): (RefSeq) histone deacetylase Rpd3 isoform X1 [K06067; EC 3.5.1.98]
* 108724056: histone deacetylase Rpd3 [K06067; EC 3.5.1.98]
* eff (108720347): ubiquitin-conjugating enzyme E2 D [K06689; EC 2.3.2.23]
* calypso (108731516): (RefSeq) ubiquitin carboxyl-terminal hydrolase calypso isoform X1 [K08588; EC 3.4.19.12]
* 108722103: transcriptional repressor protein YY1 isoform X1 [K09201]
* FoxK (108724456): (RefSeq) forkhead box protein K1 isoform X1 [K09404]
* sxc (108724280): (RefSeq) UDP-N-acetylglucosamine--peptide N-acetylglucosaminyltransferase 110 kDa subunit isoform X1 [K09667; EC 2.4.1.255]
* 108724960: jmjC domain-containing histone demethylation protein 1 [K10276; EC 1.14.11.27]
* Sce (108726894): (RefSeq) E3 ubiquitin-protein ligase RING1 isoform X1 [K10695; EC 2.3.2.27]
* Caf1-55 (108720824): (RefSeq) probable histone-binding protein Caf1 isoform X1 [K10752]
* E(z) (108730116): (RefSeq) LOW QUALITY PROTEIN: histone-lysine N-methyltransferase E(z) [K11430; EC 2.1.1.356]
* 108723276: polyhomeotic-like protein 2 isoform X1 [K11456]
* 108727458: polycomb group protein Psc [K11459]
* 108730123: mucin-3A [K11459]
* 108728600: polycomb protein eed-B [K11462]
* Su(z)12 (108732129): (RefSeq) polycomb protein suz12-B isoform X1 [K11463]
* RYBP (108729617): (RefSeq) RING1 and YY1-binding protein [K11468]
* Asx (108727907): (RefSeq) polycomb protein Asx [K11471]
* Jarid2 (108729536): (RefSeq) protein Jumonji [K11478]
* aurB (108722434): (RefSeq) aurora kinase C isoform X1 [K11479; EC 2.7.11.1]
* Pcl (108720694): (RefSeq) metal-response element-binding transcription factor 2 [K11485]
* l(3)73Ah (108727654): (RefSeq) polycomb group RING finger protein 3 [K11488]
* wap (108728400): (RefSeq) DDB1- and CUL4-associated factor 7 [K11805]
* Usp7 (108727725): ubiquitin carboxyl-terminal hydrolase 7 [K11838; EC 3.4.19.12]
* Usp16-45 (108729763): ubiquitin carboxyl-terminal hydrolase 16/45 [K11844; EC 3.4.19.12]
* 108720180: pre-rRNA-processing protein IPI1 [K14827]
* wds (108723136): (RefSeq) protein will die slowly [K14963]
* Hcf (108728131): (RefSeq) LOW QUALITY PROTEIN: host cell factor 1 [K14966]
* jing (108727812): (RefSeq) uncharacterized protein jing [K17452]
* 108725787: polycomb protein Sfmbt isoform X1 [K26269]

Name of this pathway: Polycomb repressive complex - Mycetomoellerius zeteki
KEGG pathway mzt03083
Class: Genetic Information Processing > Chromosome
